Organism: Streptococcus canis. Proteins placed by automatic annotation (unreviewed entries).

Sub-pathway: D-glyceraldehyde 3-phosphate and acetaldehyde from 2-deoxy-alpha-D-ribose 1-phosphate
Step 2 of 2: deoxyribose-phosphate aldolase (EC 4.1.2.4). Genes: deoC (FMV2238Y02_07060, A0A3P5Y304)
  2-deoxy-D-ribose 5-phosphate = D-glyceraldehyde 3-phosphate + acetaldehyde [RHEA:12821]

Pathway: 2-deoxy-D-ribose 1-phosphate degradation (carbohydrate degradation) in Streptococcus canis.
